Pyrimidine metabolism in Leptospira borgpetersenii serovar Hardjo bovis str L550
Subsystem of EMBL GEMs Leptospira borgpetersenii serovar Hardjo bovis str L550, a genome-scale metabolic model of Leptospira borgpetersenii serovar Hardjo bovis str L550. It holds 3 reactions and 2 genes.
The model file names no subsystems; reactions are grouped by the subsystem or pathway that their identifiers have in BiGG, VMH, KEGG or MetaCyc, so a group may be only a fragment of its pathway.

1. DCTP deaminase, EC 3.5.4.13
   CTP + H+ + H2O => Ammonium + UTP  (cytosol)
   Genes: WP_011671221.1

2. Pyruvate kinase(5), EC 2.7.1.40
   H+ + IDP + Phosphoenolpyruvate => ITP + Pyruvate  (cytosol)
   Genes: WP_011671411.1

3. Uridine kinase (ITP:Uridine), EC 2.7.1.48
   ITP + Uridine => H+ + IDP + UMP  (cytosol)